Retinol metabolism in Drosophila persimilis
Subsystem of Path2Models BMID000000141359, a genome-scale metabolic model of Drosophila persimilis. It holds 7 reactions and 23 genes.
The model assigns no subsystems; reactions are grouped by the KEGG pathway of their KEGG reaction, so a group may be only a fragment of its pathway. Arrows are two-way because the pipeline did not curate directions.

reaction | equation | compartment | EC | gene rule | PMID
MNXR4592_i: retinol:NAD+ oxidoreductase | H(+) + NADH(2-) + retinal ⇌ all-trans-retinol + NAD(+) | intracellular | 1.1.1.1, 1.1.1.105 | Fdh or LOC6593284 or Dhrs4 or LOC6589354 or LOC6593370 | -
MNXR7825_i: Acyl-CoA:retinol O-acyltransferase | all-trans-retinol + acyl-CoA ⇌ CoA + retinyl ester | intracellular | 2.3.1.76 | mdy | -
MNXR5428_i: Palmitoyl-CoA:retinol O-acyltransferase | all-trans-retinol + palmitoyl-CoA ⇌ CoA + all-trans-retinyl palmitate | intracellular | 2.3.1.76 | mdy | -
MNXR4593_i: retinol: NADP+ oxidoreductase | H(+) + retinal + NADPH ⇌ all-trans-retinol + NADP(+) | intracellular | 1.1.1.-, 1.1.1.105, 1.1.1.300 | Dhrs4 or Fdh or LOC6593284 | -
MNXR4595_i: R08383 | H(+) + 9-cis-retinal + NADPH ⇌ 9-cis-retinol + NADP(+) | intracellular | 1.1.1.-, 1.1.1.105, 1.1.1.300, 1.1.1.315 | Dhrs4 | -
MNXR12654_i: Palmitoyl-CoA:retinol O-acyltransferase | 11-cis-retinol + palmitoyl-CoA ⇌ CoA + 11-cis-retinyl palmitate | intracellular | 2.3.1.76 | mdy | -
MNXR56019_i: R02902 | UDP + retinoyl glucuronide ⇌ retinoate + UDP-alpha-D-glucuronate(3-) | intracellular | 2.4.1.17 | Ugt49B1 or Ugt304A1 or Ugt35A1 or LOC6594479 or LOC6594478 or Ugt35C1 or Ugt303A1 or Ugt307A1 or Ugt317A1 or Ugt37C2 or Ugt37E1 or Ugt37D1 or LOC6588739 or LOC6588742 or Ugt316A1 or LOC6593809 or LOC6593810 | -

Genes: Fdh, LOC6593284, Dhrs4, LOC6589354, LOC6593370, mdy, Ugt49B1, Ugt304A1, Ugt35A1, LOC6594479, LOC6594478, Ugt35C1, Ugt303A1, Ugt307A1, Ugt317A1, Ugt37C2, Ugt37E1, Ugt37D1, LOC6588739, LOC6588742, Ugt316A1, LOC6593809, LOC6593810